1-deoxy-D-xylulose 5-phosphate biosynthesis in Aquirufa nivalisilvae

Class: Metabolic intermediate biosynthesis. Proteins placed by automatic annotation (unreviewed entries).

Sub-pathway: 1-deoxy-D-xylulose 5-phosphate from D-glyceraldehyde 3-phosphate and pyruvate
Step 1 of 1: 1-deoxy-D-xylulose-5-phosphate synthase (EC 2.2.1.7). Genes: dxs (HME7025_02355, A0A2S2DXW5)
  D-glyceraldehyde 3-phosphate + pyruvate + H(+) = 1-deoxy-D-xylulose 5-phosphate + CO2 [RHEA:12605]
